One subsystem of Aeromicrobium_sp__Leaf245_SEED_model (roschlec/phdproject), a genome-scale metabolic model of Aeromicrobium sp. Leaf245: 8 reactions and 6 genes.
The model file names no subsystems; reactions are grouped by the subsystem or pathway that their identifiers have in BiGG, VMH, KEGG or MetaCyc, so a group may be only a fragment of its pathway.

- Methylisocitrate <=> Pyruvate + Succinate in the cytosol_0. 2S 3R 3 hydroxybutane 1 2 3 tricarboxylate pyruvate lyase succinate forming (EC 4.1.3.30), encoded by fig|1736306.4.peg.146 or fig|1736306.4.peg.3105.
- Pyruvate + Malonyl-CoA <=> Acetyl-CoA + Oxaloacetate in the cytosol_0. Malonyl CoA pyruvate carboxytransferase (EC 2.1.3.1), encoded by fig|1736306.4.peg.1894.
- Pyruvate + D-methylmalonyl-CoA <=> Oxaloacetate + Propionyl-CoA in the cytosol_0. (S)-2-Methyl-3-oxopropanoyl-CoA:pyruvate carboxyltransferase (EC 2.1.3.1), encoded by fig|1736306.4.peg.1894.
- ATP + CoA + Propionate <=> ADP + Phosphate + Propionyl-CoA in the cytosol_0. Propanoate:CoA ligase (ADP-forming) (EC 6.2.1.13), encoded by fig|1736306.4.peg.689 and unknown gene.
- NADP + CoA + 3-Oxopropanoate <=> NADPH + H+ + Malonyl-CoA in the cytosol_0. 3 oxopropanoate NADP oxidoreductase CoA malonylating (EC 1.2.1.-, 1.2.1.18, 1.2.1.75), encoded by fig|1736306.4.peg.3164.
- PPi + Propionyladenylate => ATP + Propionate in the cytosol_0. ATP propanoate adenylyltransferase (EC 6.2.1.1, 6.2.1.17), encoded by fig|1736306.4.peg.689.
- CoA + Propionyladenylate => AMP + H+ + Propionyl-CoA in the cytosol_0. Propionyladenylate CoA propionyltransferase (EC 6.2.1.1, 6.2.1.17), encoded by fig|1736306.4.peg.689.
- NAD + 2-Hydroxybutyrate <=> NADH + H+ + 2-Oxobutyrate in the cytosol_0. 2-Hydroxybutyrate:NAD+ oxidoreductase (EC 1.1.1.27), encoded by fig|1736306.4.peg.2745.

Genes: fig|1736306.4.peg.1894, fig|1736306.4.peg.146, fig|1736306.4.peg.3105, fig|1736306.4.peg.3164, fig|1736306.4.peg.689, fig|1736306.4.peg.2745

Subsystem: Propanoate metabolism